Cysteine biosynthesis in Pelosinus fermentans JBW45

Genome GCF_000271665.2 (Negativicutes); 5 of 8 orthologous groups present.

- CysN, Sulfate adenylyltransferase large subunit (COG2895; EC 2.7.7.4): JBW_RS16200 (WP_007958357.1, 575 aa)
  sulfate + ATP + H(+) = adenosine 5'-phosphosulfate + diphosphate
- CysH, Phosphoadenylyl sulfate (PAPS) reductase (COG0175; EC 1.8.4.8): JBW_RS16205 (WP_007933471.1, 266 aa)
  [thioredoxin]-disulfide + sulfite + adenosine 3',5'-bisphosphate + 2 H(+) = [thioredoxin]-dithiol + 3'-phosphoadenylyl sulfate
- CysI, Sulfite reductase beta subunit (hemoprotein) (COG0155; EC 1.8.1.2): JBW_RS16605 (WP_007958483.1, 523 aa)
  hydrogen sulfide + 3 NADP(+) + 3 H2O = sulfite + 3 NADPH + 4 H(+)
- CysE, Serine acetyltransferase (COG1045; EC 2.3.1.30): JBW_RS00300 (WP_007960988.1, 222 aa), JBW_RS17835 (WP_007960661.1, 204 aa), JBW_RS19345 (WP_007957340.1, 225 aa)
  L-serine + acetyl-CoA = O-acetyl-L-serine + CoA
- CysK, Cysteine synthase (COG0031; EC 2.5.1.47): JBW_RS08265 (WP_007952726.1, 471 aa), JBW_RS14505 (WP_007957689.1, 312 aa)
  O-acetyl-L-serine + hydrogen sulfide = L-cysteine + acetate
Not found in this genome: MET3 (COG2046), CysC (COG0529), CysJ (COG0369)
